PpGpp biosynthesis in Ignatzschineria ureiclastica

Class: Purine metabolism. Proteins placed by automatic annotation (unreviewed entries).

Sub-pathway: ppGpp from GDP
Step 1 of 1: guanosine-3',5'-bis(diphosphate) 3'-diphosphatase (EC 3.1.7.2). Genes: DC083_05040 (A0A2U2AF59)
  guanosine 3',5'-bis(diphosphate) + H2O = GDP + diphosphate + H(+) [RHEA:14253]
